Putrescine degradation in Gavia stellata

Class: Amine and polyamine degradation. Proteins placed by automatic annotation (unreviewed entries).

Sub-pathway: N-acetylputrescine from putrescine
Step 1 of 1: diamine N-acetyltransferase (EC 2.3.1.57). Genes: N328_05551 (A0A093HZ72)
  an alkane-alpha,omega-diamine + acetyl-CoA = an N-acetylalkane-alpha,omega-diamine + CoA + H(+) [RHEA:11116]
  spermidine + acetyl-CoA = N(1)-acetylspermidine + CoA + H(+) [RHEA:28150]
  spermine + acetyl-CoA = N(1)-acetylspermine + CoA + H(+) [RHEA:33099]
